Pyridoxine 5'-phosphate biosynthesis in Bifidobacterium vansinderenii

Class: Cofactor biosynthesis. Proteins placed by automatic annotation (unreviewed entries).

Sub-pathway: pyridoxine 5'-phosphate from D-erythrose 4-phosphate
Step 3 of 5: phosphoserine transaminase (EC 2.6.1.52). Genes: serC (Tam10B_1015, A0A229VYP9)
  4-(phosphooxy)-L-threonine + 2-oxoglutarate = (R)-3-hydroxy-2-oxo-4-phosphooxybutanoate + L-glutamate [RHEA:16573]
  O-phospho-L-serine + 2-oxoglutarate = 3-phosphooxypyruvate + L-glutamate [RHEA:14329]
